Reactions with no subsystem in Aromatoleum aromaticum EbN1
Subsystem of EMBL GEMs Aromatoleum aromaticum EbN1, a genome-scale metabolic model of Aromatoleum aromaticum EbN1. It holds 22 reactions and 17 genes.

- H+ + Nicotinamide adenine dinucleotide - reduced + Ammonium + Pyruvate => L-Alanine + H2O + Nicotinamide adenine dinucleotide in the cytosol. L-alanine dehydrogenase (EC 1.4.1.1), encoded by WP_011237865.1.
- 0.000215957 10-Formyltetrahydrofolate + 0.497466 L-Alanine + 0.000215957 S-Adenosyl-L-methionine + 0.286451 L-Arginine + 0.233442 L-Asparagine + 0.233442 L-Aspartate + 52.4155 ATP + 0.00504062 Calcium + 0.00504062 Chloride + 0.000557809 Coenzyme A + 9.68419e-05 Co2+ + 0.129292 CTP + 0.000686609 Cu2+ + 0.0886878 L-Cysteine + 0.0253397 DATP + 0.0261638 DCTP + 0.0261638 DGTP + 0.0253397 DTTP + 0.000215957 Flavin adenine dinucleotide oxidized + 0.00650293 Fe2+ + 0.00756142 Fe3+ + 0.254849 L-Glutamine + 0.254849 L-Glutamate + 0.59329 Glycine + 0.208303 GTP + 47.0666 H2O + 0.0917461 L-Histidine + 0.281354 L-Isoleucine + 0.189029 Potassium + 0.436303 L-Leucine + 0.332324 L-Lysine + 0.148832 L-Methionine + 0.00840103 Magnesium + 0.000215957 5,10-Methylenetetrahydrofolate + 0.000669178 Mn2+ + 9.68419e-05 Menaquinol 8 + 0.00177318 Nicotinamide adenine dinucleotide + 0.000432883 Nicotinamide adenine dinucleotide phosphate + 0.179414 L-Phenylalanine + 0.214074 L-Proline + 0.000215957 Pyridoxal 5'-phosphate + 0.000215957 Riboflavin + 0.208977 L-Serine + 0.004201 Sulfate + 0.000215957 5,6,7,8-Tetrahydrofolate + 0.000215957 Thiamine diphosphate + 0.245675 L-Threonine + 0.0550478 L-Tryptophan + 0.133541 L-Tyrosine + 0.0968419 Undecaprenyl-diphospho-N-acetylmuramoyl-(N-acetylglucosamine)-L-ala-D-glu-meso-2,6-diaminopimeloyl-D-ala-D-ala + 0.139553 UTP + 0.409798 L-Valine + 0.000330231 Zinc => 52.2462 ADP + 52.2462 H+ + 52.242 Phosphate + 0.749462 Diphosphate in the cytosol. Biomass reaction, no gene assigned.
- Acetaldehyde + H+ + Nicotinamide adenine dinucleotide phosphate - reduced => Ethanol + Nicotinamide adenine dinucleotide phosphate in the cytosol. Alcohol dehydrogenase (ethanol, NADP) (EC 1.1.1.71), encoded by WP_011237587.1.
- Arsenate + Reduced thioredoxin => Arsenite + H2O + Oxidized thioredoxin in the cytosol. Arsenate reductase (thioredoxin) (EC 1.20.4.4), encoded by WP_011238646.1.
- O-Acetyl-L-serine + Thiosulfate => Acetate + S-Sulfo-L-cysteine in the cytosol. CYSS2 (EC 2.5.1.47), encoded by WP_011236335.1.
- 2 Reduced glutathione + S-Sulfo-L-cysteine <=> L-Cysteine + Oxidized glutathione + H+ + Sulfite in the cytosol. SCYSSL, no gene assigned.
- (S)-3-Hydroxydodecanoyl-CoA <=> H2O + Trans Dodec 2 enoyl CoA in the cytosol. 3 hydroxyacyl CoA dehydratase  3 hydroxydodecanoyl CoA, encoded by WP_011238810.1 or WP_011254932.1.
- Glutaredoxin (oxidized) + 2 Reduced glutathione => Glutaredoxin (reduced) + Oxidized glutathione in the cytosol. Glutaredoxin reductase (EC 1.8.4.2), encoded by WP_011236409.1 or WP_011236472.1.
- Oxidized glutathione + 2 H2O <=> 2 Reduced glutathione + Hydrogen peroxide in the extracellular space. Glutathione peroxidase, encoded by WP_011239433.1.
- Acetoacetyl-CoA + H+ + Nicotinamide adenine dinucleotide - reduced <=> Nicotinamide adenine dinucleotide + S 3 Hydroxybutyryl CoA in the cytosol. 3 hydroxyacyl CoA dehydrogenase  acetoacetyl CoA, encoded by WP_011237126.1 or WP_011254923.1.
- S 3 Hydroxybutyryl CoA <=> Crotonoyl-CoA + H2O in the cytosol. 3 hydroxyacyl CoA dehydratase  3 hydroxybutanoyl CoA, encoded by WP_011238810.1 or WP_011254932.1.
- 3-Oxohexanoyl-CoA + Coenzyme A => Acetyl-CoA + Butanoyl-CoA in the cytosol. 3-ketoacyl-CoA thiolase (EC 2.3.1.9), encoded by WP_011237130.1 or WP_011237874.1 or WP_011254930.1.
- Acetoacetyl-CoA + Acetyl-CoA + H2O => Coenzyme A + H+ + Hydroxymethylglutaryl CoA in the cytosol. Hydroxymethylglutaryl CoA synthase (ir) (EC 2.3.3.10), no gene assigned.
- 3-Oxooctanoyl-CoA + Coenzyme A => Acetyl-CoA + Hexanoyl-CoA (n-C6:0CoA) in the cytosol. 3-ketoacyl-CoA thiolase (EC 2.3.1.9), encoded by WP_011237130.1 or WP_011254930.1.
- 3-Oxodecanoyl-CoA + Coenzyme A => Acetyl-CoA + Octanoyl-CoA (n-C8:0CoA) in the cytosol. 3-ketoacyl-CoA thiolase (EC 2.3.1.9), encoded by WP_011237130.1 or WP_011254930.1.
- 3-Oxododecanoyl-CoA + Coenzyme A => Acetyl-CoA + Decanoyl-CoA (n-C10:0CoA) in the cytosol. 3-ketoacyl-CoA thiolase (EC 2.3.1.9), encoded by WP_011237130.1 or WP_011254930.1.
- 3-Oxotetradecanoyl-CoA + Coenzyme A => Acetyl-CoA + Dodecanoyl-CoA (n-C12:0CoA) in the cytosol. 3-ketoacyl-CoA thiolase (EC 2.3.1.9), encoded by WP_011237130.1 or WP_011254930.1.
- 3-Oxohexadecanoyl-CoA + Coenzyme A => Acetyl-CoA + Tetradecanoyl-CoA (n-C14:0CoA) in the cytosol. 3-ketoacyl-CoA thiolase (EC 2.3.1.9), encoded by WP_011237130.1 or WP_011254930.1.
- Nicotinate D-ribonucleotide + Diphosphate <=> H+ + Nicotinate + 5-Phospho-alpha-D-ribose 1-diphosphate in the cytosol. Nicotinate phosphoribosyltransferase, no gene assigned.
- 3-Phospho-D-glycerate <=> D-Glycerate 2-phosphate in the cytosol. Phosphoglycerate mutase (EC 5.4.2.12), encoded by WP_011236399.1.
- Acetaldehyde + H2O + Ferredoxin (oxidized form 4:2) => Acetate + 3 H+ + Ferredoxin (reduced form 4:2) in the cytosol. Acetaldehyde:ferredoxin oxidoreductase, encoded by WP_011238652.1.
- H+ + Nicotinamide adenine dinucleotide - reduced + 2 Nicotinamide adenine dinucleotide phosphate + Ferredoxin (reduced form 4:2) => Nicotinamide adenine dinucleotide + 2 Nicotinamide adenine dinucleotide phosphate - reduced + Ferredoxin (oxidized form 4:2) in the cytosol. Ferredoxin : nadp reductase, encoded by WP_041647416.1.